Organism: Brachypodium distachyon
Source: MapMan bin assignment (PLAZA 5.0)

Poly(A)-specific ribonuclease (1):
LOC100828356

CCR4-NOT complex (8):
- LOC100844143 (probable NOT transcription complex subunit VIP2)
- LOC100823027 (general negative regulator of transcription subunit 3)
- LOC100821293 (serine-rich adhesin for platelets)
- LOC100820928 (carbon catabolite repressor protein 4 homolog 1)
- LOC100841785 (uncharacterized LOC100841785)
- LOC100840701 (CCR4-NOT transcription complex subunit 1)
- LOC100843991 (CCR4-NOT transcription complex subunit 1)
- LOC100843655 (probable NOT transcription complex subunit VIP2)

MapMan bin: RNA processing > RNA surveillance > mRNA deadenylation-dependent decay > mRNA deadenylation
Identifier: 16.4.2.1
Parent bin: RNA processing > RNA surveillance > mRNA deadenylation-dependent decay
Child terms with annotated genes: RNA processing > RNA surveillance > mRNA deadenylation-dependent decay > mRNA deadenylation > poly(A)-specific ribonuclease (PARN) (1); RNA processing > RNA surveillance > mRNA deadenylation-dependent decay > mRNA deadenylation > CCR4-NOT complex (8)
